Taurine biosynthesis in Macaca nemestrina

Class: Organosulfur biosynthesis. Proteins placed by automatic annotation (unreviewed entries).

Sub-pathway: hypotaurine from L-cysteine
Step 1 of 2: cysteine dioxygenase (EC 1.13.11.20). Genes: ENSMNEG00000029765.1 (A0A2K6BH30)
  L-cysteine + O2 = 3-sulfino-L-alanine + H(+) [RHEA:20441]
